A KEGG organism pathway
Organism: Allobaculum mucilyticum (Prokaryotes > Bacteria > other Bacillota > Allobaculum)
Genes are placed on KEGG's reference pathway by orthology. The organism may not use every step.

## Reactions
  Propanoyl-CoA <=> Propenoyl-CoA. Electron-transferring flavoprotein + Propanoyl-CoA <=> Reduced electron-transferring flavoprotein + Propenoyl-CoA (R04432, EC 1.3.8.1). Catalysed by butyryl-CoA dehydrogenase: KWG62_00855.
  3-Aminopropanal => beta-Alanine. 3-Aminopropanal + NAD+ + H2O <=> beta-Alanine + NADH + H+ (R00904, EC 1.2.1.3). Catalysed by aldehyde dehydrogenase (NAD+): KWG62_05975.
  4-Aminobutyraldehyde => 4-Aminobutanoate. 4-Aminobutyraldehyde + NAD+ + H2O <=> 4-Aminobutanoate + NADH + H+ (R02549, EC 1.2.1.3). Catalysed by aldehyde dehydrogenase (NAD+): KWG62_05975.

This pathway is beta-Alanine metabolism - Allobaculum mucilyticum.
KEGG pathway amuo00410
Class: Metabolism > Metabolism of other amino acids
